(R)-pantothenate biosynthesis in Nitrosomonas stercoris

Class: Cofactor biosynthesis. Proteins placed by automatic annotation (unreviewed entries).

Sub-pathway: (R)-pantoate from 3-methyl-2-oxobutanoate
Step 1 of 2: 3-methyl-2-oxobutanoate hydroxymethyltransferase (EC 2.1.2.11). Genes: panB (Nstercoris_00305, A0A4Y1YJ19)
  (6R)-5,10-methylene-5,6,7,8-tetrahydrofolate + 3-methyl-2-oxobutanoate + H2O = 2-dehydropantoate + (6S)-5,6,7,8-tetrahydrofolate [RHEA:11824]

Sub-pathway: (R)-pantothenate from (R)-pantoate and beta-alanine
Step 1 of 1: pantoate--beta-alanine ligase (AMP-forming) (EC 6.3.2.1). Genes: panC (Nstercoris_00304, A0A4Y1YQ67)
  (R)-pantoate + beta-alanine + ATP = (R)-pantothenate + AMP + diphosphate + H(+) [RHEA:10912]
